Riboflavin biosynthesis in Aphis craccivora

Class: Cofactor biosynthesis. Proteins placed by automatic annotation (unreviewed entries).

Other members. Genes: FWK35_00031384 (A0A6G0W634)
